L-arginine biosynthesis in Bisbaumannia pacifica

Class: Amino-acid biosynthesis. Proteins placed by automatic annotation (unreviewed entries).

Sub-pathway: N(2)-acetyl-L-ornithine from L-glutamate
Step 1 of 4: amino-acid N-acetyltransferase (EC 2.3.1.1). Genes: argA (HPA02_11860, A0A510X648)
  L-glutamate + acetyl-CoA = N-acetyl-L-glutamate + CoA + H(+) [RHEA:24292]
Step 1 of 4: amino-acid N-acetyltransferase (EC 2.3.1.1); glutamate N-acetyltransferase (EC 2.3.1.35). Genes: argJ (HPA02_16360, A0A510X7L9)
  L-glutamate + acetyl-CoA = N-acetyl-L-glutamate + CoA + H(+) [RHEA:24292]
  N(2)-acetyl-L-ornithine + L-glutamate = N-acetyl-L-glutamate + L-ornithine [RHEA:15349]
Step 2 of 4: acetylglutamate kinase (EC 2.7.2.8). Genes: argB (HPA02_30240, A0A510XCG1)
  N-acetyl-L-glutamate + ATP = N-acetyl-L-glutamyl 5-phosphate + ADP [RHEA:14629]
Step 3 of 4: N-acetyl-gamma-glutamyl-phosphate reductase (EC 1.2.1.38). Genes: argC (HPA02_21930, A0A510XGB3)
  N-acetyl-L-glutamate 5-semialdehyde + phosphate + NADP(+) = N-acetyl-L-glutamyl 5-phosphate + NADPH + H(+) [RHEA:21588]
Step 4 of 4: acetylornithine transaminase (EC 2.6.1.11). Genes: argD (HPA02_04600, A0A510X5Y5)
  N(2)-acetyl-L-ornithine + 2-oxoglutarate = N-acetyl-L-glutamate 5-semialdehyde + L-glutamate [RHEA:18049]

Sub-pathway: carbamoyl phosphate from bicarbonate
Step 1 of 1: carbamoyl-phosphate synthase (glutamine-hydrolyzing) (EC 6.3.5.5). Genes: carA (HPA02_07810, A0A510X4Z6)
  hydrogencarbonate + L-glutamine + 2 ATP + H2O = carbamoyl phosphate + L-glutamate + 2 ADP + phosphate + 2 H(+) [RHEA:18633]
  L-glutamine + H2O = L-glutamate + NH4(+) [RHEA:15889]
Step 1 of 1: carbamoyl-phosphate synthase (glutamine-hydrolyzing) (EC 6.3.5.5); carbamoyl-phosphate synthase (ammonia) (EC 6.3.4.16). Genes: carB (HPA02_07820, A0A510X523)
  hydrogencarbonate + L-glutamine + 2 ATP + H2O = carbamoyl phosphate + L-glutamate + 2 ADP + phosphate + 2 H(+) [RHEA:18633]
  hydrogencarbonate + NH4(+) + 2 ATP = carbamoyl phosphate + 2 ADP + phosphate + 2 H(+) [RHEA:18029]

Sub-pathway: L-arginine from L-ornithine and carbamoyl phosphate
Step 2 of 3: argininosuccinate synthase (EC 6.3.4.5). Genes: argG (HPA02_17590, A0A510X7Q2)
  L-citrulline + L-aspartate + ATP = 2-(N(omega)-L-arginino)succinate + AMP + diphosphate + H(+) [RHEA:10932]
Step 3 of 3: argininosuccinate lyase (EC 4.3.2.1). Genes: argH (HPA02_07430, A0A510XD53)
  2-(N(omega)-L-arginino)succinate = fumarate + L-arginine [RHEA:24020]
